AGORA2 Bifidobacterium longum ERR2221409: Pyruvate metabolism
Organism: Bifidobacterium longum ERR2221409
13 reactions and 12 genes.

reaction | equation | compartment | EC | gene rule | PMID
aldehyde dehydrogenase (aminoacetaldehyde, nad[c]) | Aminoacetaldehyde + H2O + NAD+ ⇌ Glycine + 2 H+ + NADH | cytosol | 1.2.1.3 | ERR2221409.contigs.RAST.CDS.1894 | -
acetaldehyde dehydrogenase (acetylating) | Acetaldehyde + CoA + NAD+ ⇌ Acetyl-CoA + H+ + NADH | cytosol | 1.2.1.10 | ERR2221409.contigs.RAST.CDS.904 | -
Acetyl-CoA:carbon-dioxide ligase (ADP-forming) | Acetyl-CoA + Carboxybiotin-carboxyl-carrier protein → Holocarboxylase (biotin covalent bound to Lys residue of apoC) + Malonyl-CoA | cytosol | 6.4.1.2 | ERR2221409.contigs.RAST.CDS.70 and ERR2221409.contigs.RAST.CDS.70 | -
phosphotransacetylase | Acetyl-CoA + phosphate ⇌ Acetyl phosphate + CoA | cytosol | 2.3.1.8 | ERR2221409.contigs.RAST.CDS.92 | -
acetate kinase | Acetate + ATP ⇌ Acetyl phosphate + ADP | cytosol | 2.7.2.1 | ERR2221409.contigs.RAST.CDS.93 | -
acylphosphatase (2) | Acetyl phosphate + H2O → Acetate + H+ + phosphate | cytosol | 3.6.1.7 | ERR2221409.contigs.RAST.CDS.705 | -
alcohol dehydrogenase (glycerol) | D-Glyceraldehyde + H+ + NADH ⇌ Glycerol + NAD+ | cytosol | 1.1.1.1 | ERR2221409.contigs.RAST.CDS.904 | -
alcohol dehydrogenase (butanol) | butanol + NAD+ ⇌ Butanal + H+ + NADH | cytosol | 1.1.1.- | unknown gene and ERR2221409.contigs.RAST.CDS.1034 | -
L-Lactate dehydrogenase, irreversible | 2 Ferricytochrome c + L-lactate → 2 Ferrocytochrome C + 2 H+ + Pyruvate | cytosol | - | ERR2221409.contigs.RAST.CDS.719 or ERR2221409.contigs.RAST.CDS.209 | -
pyruvate formate lyase | CoA + Pyruvate → Acetyl-CoA + Formate | cytosol | 2.3.1.54 | ERR2221409.contigs.RAST.CDS.1372 or ERR2221409.contigs.RAST.CDS.1371 | -
L-Lactate dehydrogenase (ubiquinone) | L-lactate + Ubiquinone-8 → Pyruvate + Ubiquinol-8 | cytosol | 1.1.2.3 | ERR2221409.contigs.RAST.CDS.719 or ERR2221409.contigs.RAST.CDS.209 | -
L-Lactate dehydrogenase (menaquinone) | L-lactate + Menaquinone 8 → Menaquinol 8 + Pyruvate | cytosol | 1.1.2.3 | ERR2221409.contigs.RAST.CDS.209 or ERR2221409.contigs.RAST.CDS.719 | -
phosphoenolpyruvate carboxylase, reversible | H+ + Oxaloacetate + phosphate ⇌ CO2 + H2O + Phosphoenolpyruvate | cytosol | 4.1.1.31 | ERR2221409.contigs.RAST.CDS.1480 | -